Gut microbiome atlas model msp_1843: Taurine and hypotaurine metabolism
Organism: unclassified Bacteroides (metagenomic species pangenome msp_1843)
3 reactions.
The model file names no subsystems; reactions are grouped by the subsystem or pathway that their identifiers have in BiGG, VMH, KEGG or MetaCyc, so a group may be only a fragment of its pathway.

1. Acetyl-CoA:orthophosphate acetyltransferase, EC 2.3.1.8
   Phosphate + Acetyl-CoA + H+ <-> CoA + Acetylphosphate  (cytosol)

2. ATP:acetate phosphotransferase, EC 2.7.2.1, 2.7.2.15
   ADP + Acetylphosphate -> ATP + Acetate + H+  (cytosol)

3. Taurine:2-oxoglutarate aminotransferase, EC 2.6.1.55
   2-Oxoglutarate + Taurine <-> L-Glutamate + Sulfoacetaldehyde  (cytosol)